DTDP-L-rhamnose biosynthesis in Friedmanniella luteola

Class: Carbohydrate biosynthesis. Proteins placed by automatic annotation (unreviewed entries).

Other members. Genes: SAMN04488543_1692 (A0A1H1S0J9)
